# Vancomycin resistance - Devosia neptuniae
KEGG pathway dnp01502
Organism: Devosia neptuniae (Prokaryotes > Bacteria > Alphaproteobacteria > Devosia)
Projected from a reference pathway through KEGG orthologs, so not all of it need apply to this organism.
Class: Human Diseases > Drug resistance: antimicrobial

Vancomycin (VCM) is a glycopeptide antibiotic agent that inhibits the synthesis of peptidolgycan in the production of bacterial cell walls. It is active in most Gram-positive bacteria and acts by binding to the D-Ala-D-Ala C-terminus of pentapeptide, thus blocking the addition of subunits to the peptidoglycan backbone. The resistance to VCM was first described among enterococci in the late 1980s in Europe. Subsequently, vancomycin-resistant enteococci (VRE) have been observed in many countries. The genes encoding resistance are carried on plasmids that can tranfer themselves from cell to cell and on tranponsons that can jump from plamids to the chromosome. Up to now, at least six resistance operon types are characterized, namely VanA, VanB, VanC, VanD, VanE and VanG. The VanA and VanB operons are detected on plasmids or in the chromosome, whereas the rest are found in the chromosome. In addition, Streptomyces, which is non-pathogenic, non-glycopeptide-producing actinomycete, also shows high-level resistance to VCM. In Streptomyces, novel genes (vanK and vanJ) are characterized with no counterparts found in the resistance clusters of pathogenic bacteria. The expression of vancomycin resistance pathway is induced by the VanS-VanR two component system, and D-Ala-D-Lac or D-Ala-D-Ser dipsipeptides are formed in place of D-Ala-D-Ala dipeptide. Thus, VCM cannot bind to pentadepsipeptide[D-Lac] or pentadepsipeptide[D-Ser]. The D-Ala-D-Lac variation shows high levels of resistance to VCM, especially in VanA type, wheras the D-Ala-D-Ser variation shows low levels of resistance. The modified pepidoglycan can interact with cross-linking enzymes (PBPs), thus cell wall is successfully formed.

[Genes]
  N8A98_16025: D-alanine--D-alanine ligase [K01921; EC 6.3.2.4]
  alr (N8A98_22100): alanine racemase [K01775; EC 5.1.1.1]
  N8A98_15995: UDP-N-acetylmuramoyl-tripeptide--D-alanyl-D-alanine ligase [K01929; EC 6.3.2.10]
  N8A98_13985: hypothetical protein [K01000; EC 2.7.8.13]
  mraY (N8A98_16000): phospho-N-acetylmuramoyl-pentapeptide-transferase [K01000; EC 2.7.8.13]
  N8A98_16010: UDP-N-acetylglucosamine--N-acetylmuramyl-(pentapeptide) pyrophosphoryl-undecaprenol N-acetylglucosamine transferase [K02563; EC 2.4.1.227]
